# Cell wall organisation > cell wall proteins > hydroxyproline-rich glycoprotein activities > proline-rich protein activities

Organism: Tripterygium wilfordii
Source: MapMan bin assignment (PLAZA 5.0)

Cell wall organisation > cell wall proteins > hydroxyproline-rich glycoprotein activities > proline-rich protein activities > glycoprotein (4):
- TWI14G0334
- TWI14G0465
- TWI14G0960
- TWI14G1179

Identifier: 21.4.1.2
Parent bin: Cell wall organisation > cell wall proteins > hydroxyproline-rich glycoprotein activities
Child terms with annotated genes: Cell wall organisation > cell wall proteins > hydroxyproline-rich glycoprotein activities > proline-rich protein activities > glycoprotein (4)
